C5-Branched dibasic acid metabolism in Kluyveromyces marxianus
Subsystem of ecModel (Yeast-Species-GEMs, ec_Kluyveromyces_marxianus_GEM), a genome-scale metabolic model of Kluyveromyces marxianus. It holds 7 reactions and 3 genes.

- 2-oxobutanoate + H+ + pyruvate -> pmet_r_0016 in the mitochondrion. 2-aceto-2-hydroxybutanoate synthase (arm), encoded by (ILV6 [W0T8S2_KLUMD] and ILV2 [W0T7M0_KLUMD]) or ILV2 [W0T7M0_KLUMD].
- pmet_r_0016 [mitochondrion] + 1.7253e-05 prot_W0T7M0 [cytoplasm] + 1.7253e-05 prot_W0T8S2 [cytoplasm] -> (S)-2-acetyl-2-hydroxybutanoate [mitochondrion] + CO2 [mitochondrion]. 2-aceto-2-hydroxybutanoate synthase (No1), encoded by ILV6 [W0T8S2_KLUMD] and ILV2 [W0T7M0_KLUMD].
- pmet_r_0016 [mitochondrion] + 1.7253e-05 prot_W0T7M0 [cytoplasm] -> (S)-2-acetyl-2-hydroxybutanoate [mitochondrion] + CO2 [mitochondrion]. 2-aceto-2-hydroxybutanoate synthase (No2), encoded by ILV2 [W0T7M0_KLUMD].
- (2R,3S)-3-isopropylmalate + NAD + 3.0694e-05 prot_W0T818 -> (2S)-2-isopropyl-3-oxosuccinate + H+ + NADH in the cytoplasm. 3-isopropylmalate dehydrogenase (No1), encoded by LEU2 [W0T818_KLUMD].
- H+ + 2 pyruvate -> pmet_r_0097 in the mitochondrion. acetolactate synthase (arm), encoded by (ILV6 [W0T8S2_KLUMD] and ILV2 [W0T7M0_KLUMD]) or ILV2 [W0T7M0_KLUMD].
- 3.4507e-05 prot_W0T7M0 [cytoplasm] + 3.4507e-05 prot_W0T8S2 [cytoplasm] + pmet_r_0097 [mitochondrion] -> 2-acetyllactic acid [mitochondrion] + CO2 [mitochondrion]. acetolactate synthase (No1), encoded by ILV6 [W0T8S2_KLUMD] and ILV2 [W0T7M0_KLUMD].
- 3.4507e-05 prot_W0T7M0 [cytoplasm] + pmet_r_0097 [mitochondrion] -> 2-acetyllactic acid [mitochondrion] + CO2 [mitochondrion]. acetolactate synthase (No2), encoded by ILV2 [W0T7M0_KLUMD].